Organism: Panicum hallii
Source: MapMan bin assignment (PLAZA 5.0)

Subunit TOP6A (1):
Pahal.9G506500

Subunit TOP6B (1):
Pahal.2G202900

MapMan bin: Cell cycle organisation > DNA replication > endoreduplication > somatic DNA topoisomerase VI complex
Identifier: 13.2.6.1
Parent bin: Cell cycle organisation > DNA replication > endoreduplication
Child terms with annotated genes: Cell cycle organisation > DNA replication > endoreduplication > somatic DNA topoisomerase VI complex > subunit TOP6A (1); Cell cycle organisation > DNA replication > endoreduplication > somatic DNA topoisomerase VI complex > subunit TOP6B (1)
